MapMan bin: Carbohydrate metabolism > nucleotide sugar biosynthesis > UDP-N-acetylglucosamine biosynthesis > de novo biosynthesis > UDP-N-acetylglucosamine pyrophosphorylase
Species: Lactuca sativa
Database: MapMan bin assignment (PLAZA 5.0)
Identifier: 3.13.9.1.4
Parent bin: Carbohydrate metabolism > nucleotide sugar biosynthesis > UDP-N-acetylglucosamine biosynthesis > de novo biosynthesis

Genes assigned to this bin (1):
- Lsat_1_v5_gn_2_61101
